Circadian rhythm - plant - Sesamum indicum (sesame)
KEGG pathway sind04712
Organism: Sesamum indicum (sesame) (Eukaryotes > Plants > Eudicots > Sesame family)
Genes are placed on KEGG's reference pathway by orthology. The organism may not use every step.
Class: Organismal Systems > Environmental adaptation

The circadian system is an endogenous rhythm with the period of about 24 hours to provide temporal organization of biological activity. In Arabidopsis the circadian oscillator at the core of this system is composed of the interlocked feedback loop formed by the major transcriptional factors CCA1 (circadian clock associated), LHY (late elongated hypocotyl) and TOC1 (timing of cab), a pseudo response regulator (PRR). The morning-expressed CCA1/LHY Myb transcription factors suppress TOC1 expression by binding to its promoter. Moreover, CCA1/LHY activates the expression of PRR7/9 in the morning and then PRR7/9 repress the transcription of CCA1/LHY during the rest of the day. By contrast, the evening-expressed TOC1 activates the expression of CCA1/LHY.

## Interactions and regulation (reference wiring, genes placed by orthology)
* Key: -> activation, -| inhibition, => induced expression, =| repressed expression, --- binding, -+- dissociation, ..> indirect effect, -/- lost interaction, ... state change.
* the complex of PHYD/105156840 [PHYB] + PIF3 => 105173131 [LHY]
* 105173131 [LHY] =| 105157946 [TOC1]/105168807 [TOC1]; 105157499 [TCP21]
* 105157946 [TOC1]/105168807 [TOC1] -| 105157499 [TCP21]
* 105157946 [TOC1]/105168807 [TOC1] =| 105158892 [GI]/105178750 [GI]
* PIF3 --- PHYD/105156840 [PHYB]
* ELF3 group (ELF3, 105157712 [ELF3], 105163599 [ELF3], 105174773 [ELF3]) -| PHYD/105156840 [PHYB]
* PHYD/105156840 [PHYB] ... PHYD/105156840 [PHYB]
* PRR7 =| 105173131 [LHY]
* PRR5/105166787 [PRR5] =| 105173131 [LHY]
* PHYA/105169021 [PHYA] ... PHYA/105169021 [PHYA]
* PIF3 --- PHYA/105169021 [PHYA]
* CRY1/CRY2 -| the complex of 105160708 [RFWD2] group (105160708 [RFWD2], 105166906 [RFWD2], 105168012 [RFWD2], 105167455 [RFWD2], 105175309 [RFWD2]) + ELF3 group; the complex of 105160708 [RFWD2] group + SPA4/105158532 [SPA1_2]
* the complex of 105160708 [RFWD2] group + SPA4/105158532 [SPA1_2] -| 105155417 [HY5]/105164593 [HY5] (ubiquitination)
* the complex of 105160708 [RFWD2] group + ELF3 group -| 105158892 [GI]/105178750 [GI] (ubiquitination)
* 105158892 [GI]/105178750 [GI] -> the complex of FKF1 + 105158892 [GI]/105178750 [GI]; the complex of 105155711 [ZTL]/105162835 [ZTL] + 105158892 [GI]/105178750 [GI]
* the complex of 105155711 [ZTL]/105162835 [ZTL] + 105158892 [GI]/105178750 [GI] -| 105157946 [TOC1]/105168807 [TOC1] (ubiquitination)

## Genes
* 105156840: phytochrome B [K12121]
* PHYD (105178884): phytochrome B isoform X1 [K12121]
* PHYA (105172472): phytochrome A [K12120]
* 105169021: phytochrome A1 isoform X2 [K12120]
* PIF3 (105169008): transcription factor PIF3 isoform X1 [K12126]
* 105157712: ELF3-like protein 2 [K12125]
* ELF3 (105164696): LOW QUALITY PROTEIN: protein EARLY FLOWERING 3 [K12125]
* 105163599: protein EARLY FLOWERING 3 [K12125]
* 105174773: protein EARLY FLOWERING 3-like [K12125]
* PRR7 (105174372): two-component response regulator-like APRR3 [K12129]
* PRR5 (105160276): two-component response regulator-like APRR9 [K12130]
* 105166787: two-component response regulator-like APRR5 [K12130]
* 105173131: protein LHY-like [K12133]
* 105155591: casein kinase II subunit alpha-2-like [K03097; EC 2.7.11.1]
* 105158599: casein kinase II subunit alpha-2 [K03097; EC 2.7.11.1]
* 105177776: casein kinase II subunit alpha-2 [K03097; EC 2.7.11.1]
* 105177806: casein kinase II subunit alpha-2-like [K03097; EC 2.7.11.1]
* 105155985: putative casein kinase II subunit beta-4 isoform X1 [K03115]
* 105167602: casein kinase II subunit beta-1 [K03115]
* 105173456: casein kinase II subunit beta-1 isoform X1 [K03115]
* 105157499: transcription factor TCP7 [K16221]
* 105157946: two-component response regulator-like APRR1 isoform X1 [K12127]
* 105168807: two-component response regulator-like APRR1 [K12127]
* 105155711: adagio protein 1-like [K12115]
* 105162835: adagio protein 1-like isoform X1 [K12115]
* 105158892: protein GIGANTEA-like [K12124]
* 105178750: protein GIGANTEA-like [K12124]
* 105157017: chalcone synthase J-like [K00660; EC 2.3.1.74]
* 105171852: chalcone synthase-like [K00660; EC 2.3.1.74]
* 105171854: chalcone synthase [K00660; EC 2.3.1.74]
* 105171853: chalcone synthase J-like [K00660; EC 2.3.1.74]
* CRY1 (105158959): cryptochrome-1 [K12118]
* CRY2 (105171785): cryptochrome-1 [K12119]
* 105160708: WD repeat-containing protein RUP2 [K10143; EC 2.3.2.27]
* 105166906: WD repeat-containing protein RUP2-like [K10143; EC 2.3.2.27]
* 105168012: E3 ubiquitin-protein ligase COP1 [K10143; EC 2.3.2.27]
* 105167455: E3 ubiquitin-protein ligase COP1-like isoform X1 [K10143; EC 2.3.2.27]
* 105175309: E3 ubiquitin-protein ligase COP1 [K10143; EC 2.3.2.27]
* FKF1 (105156190): adagio protein 3 isoform X1 [K12116]
* 105166880: protein HEADING DATE 3A [K16223]
* 105174211: protein HEADING DATE 3A [K16223]
* 105158532: protein SPA1-RELATED 2 [K16240]
* SPA4 (105176994): protein SPA1-RELATED 4-like isoform X1 [K26557]
* 105155417: transcription factor HY5 [K16241]
* 105164593: transcription factor HY5 isoform X1 [K16241]
